Pyrimidine metabolism - Leptospira borgpetersenii L550
KEGG pathway lbl00240
Organism: Leptospira borgpetersenii L550 (Prokaryotes > Bacteria > Spirochaetota > Leptospira)
Genes are placed on KEGG's reference pathway by orthology. The organism may not use every step.
Class: Metabolism > Nucleotide metabolism

[Pyrimidine ribonucleotide biosynthesis, UMP => UDP/UTP,CDP/CTP (module M00052, complete in this genome)]
1) UMP <=> UDP. ATP + UMP <=> ADP + UDP (R00158, EC 2.7.4.22). Catalysed by uridylate kinase: pyrH (LBL_0921).
2) UDP <=> UTP. ATP + UDP <=> ADP + UTP (R00156, EC 2.7.4.6). Catalysed by nucleoside-diphosphate kinase: ndk (LBL_0180).
3) UTP => CTP. ATP + UTP + Ammonia <=> ADP + Orthophosphate + CTP (R00571, EC 6.3.4.2). Catalysed by CTP synthase: pyrG (LBL_1675). Alternatively: ATP + UTP + L-Glutamine + H2O <=> ADP + Orthophosphate + CTP + L-Glutamate (R00573, EC 6.3.4.2). Catalysed by CTP synthase: pyrG.
4) CTP <=> CDP. ATP + CDP <=> ADP + CTP (R00570, EC 2.7.4.6). Catalysed by nucleoside-diphosphate kinase: ndk.

[De novo pyrimidine biosynthesis, glutamine (+ PRPP) => UMP (module M00051, partly present)]
1) L-Glutamine => Carbamoyl phosphate. 2 ATP + L-Glutamine + HCO3- + H2O <=> 2 ADP + Orthophosphate + L-Glutamate + Carbamoyl phosphate (R00575, EC 6.3.5.5). Catalysed by carbamoyl-phosphate synthase large subunit: carB (LBL_2304); carbamoyl-phosphate synthase small subunit: carA (LBL_2116).
2) Carbamoyl phosphate => N-Carbamoyl-L-aspartate. Carbamoyl phosphate + L-Aspartate <=> Orthophosphate + N-Carbamoyl-L-aspartate (R01397, EC 2.1.3.2). Catalysed by aspartate carbamoyltransferase catalytic subunit: pyrB (LBL_2345).
3) N-Carbamoyl-L-aspartate <=> (S)-Dihydroorotate. (S)-Dihydroorotate + H2O <=> N-Carbamoyl-L-aspartate (R01993, EC 3.5.2.3). Catalysed by dihydroorotase: LBL_0221.
4) (S)-Dihydroorotate <=> Orotate. (S)-Dihydroorotate + Quinone <=> Orotate + Hydroquinone (R01868, EC 1.3.5.2). Catalysed by dihydroorotate dehydrogenase: pyrD (LBL_0135).
5) Orotate + 5-Phospho-alpha-D-ribose 1-diphosphate <=> Orotidine 5'-phosphate. Orotidine 5'-phosphate + Diphosphate <=> Orotate + 5-Phospho-alpha-D-ribose 1-diphosphate (R01870, EC 2.4.2.10). Catalysed by orotate phosphoribosyltransferase: pyrE (LBL_0950).
6) Orotidine 5'-phosphate => UMP. Orotidine 5'-phosphate <=> UMP + CO2 (R00965, EC 4.1.1.23). Catalysed by orotidine-5'-phosphate decarboxylase: pyrF (LBL_4241).

[Pyrimidine deoxyribonucleotide biosynthesis, UDP => dTTP (module M00938, partly present)]
1) UDP => dUDP. dUDP + Thioredoxin disulfide + H2O <=> Thioredoxin + UDP (R02018, EC 1.17.4.1). Catalysed by ribonucleoside-diphosphate reductase alpha chain: nrdA (LBL_1495).
2) dUDP <=> dUTP. ATP + dUDP <=> ADP + dUTP (R02331, EC 2.7.4.6). Catalysed by nucleoside-diphosphate kinase: ndk.
3) dUTP => dUMP. dUTP + H2O <=> dUMP + Diphosphate (R02100, EC 3.6.1.23). Catalysed by dUTP diphosphatase: dut (LBL_2228).
4) dUMP => dTMP. Reaction R02101 or R06613. No gene is listed for this step.
5) dTMP => dTDP. ATP + dTMP <=> ADP + dTDP (R02094, EC 2.7.4.9). Catalysed by dTMP kinase: tmk (LBL_2320).
6) dTDP <=> dTTP. ATP + dTDP <=> ADP + dTTP (R02093, EC 2.7.4.6). Catalysed by nucleoside-diphosphate kinase: ndk.

[Deoxyribonucleotide biosynthesis, ADP/GDP/CDP/UDP => dATP/dGTP/dCTP/dUTP (module M00053, partly present)]
1) ADP => dADP. dADP + Thioredoxin disulfide + H2O <=> Thioredoxin + ADP (R02017, EC 1.17.4.1). Catalysed by ribonucleoside-diphosphate reductase alpha chain: nrdA.
2) dADP => dATP. ATP + dADP <=> ADP + dATP (R01137, EC 2.7.4.6). Catalysed by nucleoside-diphosphate kinase: ndk.
3) New starting compound: GDP => dGDP. dGDP + Thioredoxin disulfide + H2O <=> GDP + Thioredoxin (R02019, EC 1.17.4.1). Catalysed by ribonucleoside-diphosphate reductase alpha chain: nrdA.
4) dGDP => dGTP. ATP + dGDP <=> ADP + dGTP (R01857, EC 2.7.4.6). Catalysed by nucleoside-diphosphate kinase: ndk.
5) New starting compound: CDP => dCDP. dCDP + Thioredoxin disulfide + H2O <=> Thioredoxin + CDP (R02024, EC 1.17.4.1). Catalysed by ribonucleoside-diphosphate reductase alpha chain: nrdA.
6) dCDP <=> dCTP. ATP + dCDP <=> ADP + dCTP (R02326, EC 2.7.4.6). Catalysed by nucleoside-diphosphate kinase: ndk.
7) New starting compound: UDP => dUDP. Reaction R02018 (nrdA), as in step 1 of module M00938.
8) dUDP <=> dUTP. Reaction R02331 (ndk), as in step 2 of module M00938.

[Further reactions]
  UMP => Uridine. UMP + H2O <=> Uridine + Orthophosphate (R00963, EC 3.1.3.5). Catalysed by 5'/3'-nucleotidase: surE (LBL_0610).
  Uridine <=> Uracil. Uridine + Orthophosphate <=> Uracil + alpha-D-Ribose 1-phosphate (R01876, EC 2.4.2.2). Catalysed by purine/pyrimidine-nucleoside phosphorylase: LBL_0336.
  dUMP => dUDP. ATP + dUMP <=> ADP + dUDP (R02098, EC 2.7.4.9). Catalysed by dTMP kinase: tmk.
  dUMP => Deoxyuridine. dUMP + H2O <=> Deoxyuridine + Orthophosphate (R02102, EC 3.1.3.5). Catalysed by 5'/3'-nucleotidase: surE.
  dTMP => Thymidine. dTMP + H2O <=> Thymidine + Orthophosphate (R01569, EC 3.1.3.5). Catalysed by 5'/3'-nucleotidase: surE.
  Thymidine <=> Thymine + 2-Deoxy-D-ribose 1-phosphate. Thymidine + Orthophosphate <=> Thymine + 2-Deoxy-D-ribose 1-phosphate (R01570, EC 2.4.2.2). Catalysed by purine/pyrimidine-nucleoside phosphorylase: LBL_0336.
  dTTP => dTMP. dTTP + H2O <=> dTMP + Diphosphate (R11323, EC 3.6.1.9, 3.6.1.-). Catalysed by nucleoside triphosphate diphosphatase: LBL_2868; nucleoside triphosphate pyrophosphatase: LBL_2976.
  UTP => UMP. UTP + H2O <=> UMP + Diphosphate (R00662, EC 3.6.1.9, 3.6.1.-). Catalysed by nucleoside triphosphate diphosphatase: LBL_2868; nucleoside triphosphate pyrophosphatase: LBL_2976.
  CTP => CMP. CTP + H2O <=> CMP + Diphosphate (R00515, EC 3.6.1.9, 3.6.1.-). Catalysed by nucleoside triphosphate diphosphatase: LBL_2868; nucleoside triphosphate pyrophosphatase: LBL_2976.
  Cytosine <=> Cytidine. Cytidine + Orthophosphate <=> Cytosine + alpha-D-Ribose 1-phosphate (R02296, EC 2.4.2.2). Catalysed by purine/pyrimidine-nucleoside phosphorylase: LBL_0336.
  CMP => Cytidine. CMP + H2O <=> Cytidine + Orthophosphate (R00511, EC 3.1.3.5). Catalysed by 5'/3'-nucleotidase: surE.
  CMP <=> CDP. ATP + CMP <=> ADP + CDP (R00512, EC 2.7.4.25). Catalysed by CMP/dCMP kinase: cmk (LBL_2098).
  dCMP => Deoxycytidine. dCMP + H2O <=> Deoxycytidine + Orthophosphate (R01664, EC 3.1.3.5). Catalysed by 5'/3'-nucleotidase: surE.
  dCMP <=> dCDP. ATP + dCMP <=> ADP + dCDP (R01665, EC 2.7.4.25). Catalysed by CMP/dCMP kinase: cmk.
  2'-Deoxy-5-hydroxymethylcytidine-5'-diphosphate => 2'-Deoxy-5-hydroxymethylcytidine-5'-triphosphate. 2'-Deoxy-5-hydroxymethylcytidine-5'-diphosphate + ATP <=> 2'-Deoxy-5-hydroxymethylcytidine-5'-triphosphate + ADP (R00139, EC 2.7.4.6). Catalysed by nucleoside-diphosphate kinase: ndk.
  dCTP => dUTP. dCTP + H2O <=> dUTP + Ammonia (R02325, EC 3.5.4.13). Catalysed by dCTP deaminase: dcd (LBL_3016).
  3'-UMP => Uridine. 3'-UMP + H2O <=> Uridine + Orthophosphate (R01877, EC 3.1.3.6). Catalysed by 5'/3'-nucleotidase: surE.
  3'-CMP => Cytidine. 3'-CMP + H2O <=> Cytidine + Orthophosphate (R02370, EC 3.1.3.6). Catalysed by 5'/3'-nucleotidase: surE.

[Modules complete in this genome]
  Pyrimidine ribonucleotide biosynthesis, UMP => UDP/UTP,CDP/CTP (M00052)
